Riboflavin biosynthesis in Halobiforma nitratireducens JCM 10879

Class: Cofactor biosynthesis. Proteins placed by automatic annotation (unreviewed entries).

Sub-pathway: 2-hydroxy-3-oxobutyl phosphate from D-ribulose 5-phosphate
Step 1 of 1: 3,4-dihydroxy-2-butanone-4-phosphate synthase (EC 4.1.99.12). Genes: C446_12674 (M0LP43)
  D-ribulose 5-phosphate = (2S)-2-hydroxy-3-oxobutyl phosphate + formate + H(+) [RHEA:18457]

Sub-pathway: riboflavin from 2-hydroxy-3-oxobutyl phosphate and 5-amino-6-(D-ribitylamino)uracil
Step 1 of 2: 6,7-dimethyl-8-ribityllumazine synthase (EC 2.5.1.78). Genes: ribH (C446_07954, M0M5C7)
  (2S)-2-hydroxy-3-oxobutyl phosphate + 5-amino-6-(D-ribitylamino)uracil = 6,7-dimethyl-8-(1-D-ribityl)lumazine + phosphate + 2 H2O + H(+) [RHEA:26152]

Not placed at a step:
Member: 2,5-diamino-6-(ribosylamino)-4(3H)-pyrimidinone 5'-phosphate reductase (EC 1.1.1.302). Genes: C446_02727 (M0MFZ9)
  2,5-diamino-6-(1-D-ribitylamino)pyrimidin-4(3H)-one 5'-phosphate + NAD(+) = 2,5-diamino-6-(1-D-ribosylamino)pyrimidin-4(3H)-one 5'-phosphate + NADH + H(+) [RHEA:27274]
  2,5-diamino-6-(1-D-ribitylamino)pyrimidin-4(3H)-one 5'-phosphate + NADP(+) = 2,5-diamino-6-(1-D-ribosylamino)pyrimidin-4(3H)-one 5'-phosphate + NADPH + H(+) [RHEA:27278]
